EMBL GEMs Parageobacillus toebii NBRC 107807: Transport, Outer Membrane
Organism: Parageobacillus toebii NBRC 107807
14 reactions and 2 genes.
The model file names no subsystems; reactions are grouped by the subsystem or pathway that their identifiers have in BiGG, VMH, KEGG or MetaCyc, so a group may be only a fragment of its pathway.

1. 3,4DHBZt2 (3_4DHBZt2)
   3,4-Dihydroxybenzoate [extracellular space] ⇌ 3,4-Dihydroxybenzoate [periplasm]

2. 3-methylbutanoic acid transport via diffusion (extracellular to periplasm) (3MBtex)
   3-Methylbutanoic acid [extracellular space] ⇌ 3-Methylbutanoic acid [periplasm]
   Genes: motB [WP_062677190_1]

3. 4-hydroxybenzaldehyde transport via diffusion (extracellular to periplasm) (4HBALDtex)
   4-Hydroxybenzaldehyde [extracellular space] ⇌ 4-Hydroxybenzaldehyde [periplasm]
   Genes: motB [WP_062677190_1]

4. 4-Hydroxybenzoate transport (extracellular) (4HBZtex)
   4-Hydroxybenzoate [extracellular space] ⇌ 4-Hydroxybenzoate [periplasm]
   Genes: motB [WP_062677190_1]

5. Butanol transport via diffusion (extracellular to periplasm) (BTOHtex)
   Butanol [extracellular space] ⇌ Butanol [periplasm]
   Genes: motB [WP_062677190_1]

6. Benzoate transport via diffusion (extracellular to periplasm) (BZtex)
   Benzoate [extracellular space] ⇌ Benzoate [periplasm]
   Genes: motB [WP_062677190_1]

7. Catechol transport via diffusion  extracellular to periplasm (CATECHOLtex)
   Catechol [extracellular space] ⇌ Catechol [periplasm]

8. Guanine transport via diffusion (extracellular to periplasm) (GUAtex)
   Guanine [extracellular space] ⇌ Guanine [periplasm]
   Genes: motB [WP_062677190_1]

9. 4-hydroxyphenylacetate transport via diffusion (extracellular to periplasm) (HPAtex)
   4-Hydroxyphenylacetate [extracellular space] ⇌ 4-Hydroxyphenylacetate [periplasm]
   Genes: JTI59_RS00665 [WP_062754934_1]

10. Inosine transport via diffusion (extracellular to periplasm) (INStex)
   Inosine [extracellular space] ⇌ Inosine [periplasm]

11. Oxalate:Formate antiporter (extracellular to periplasm) (OXFOtex)
   Oxalate [extracellular space] ⇌ Oxalate [periplasm]
   Genes: motB [WP_062677190_1]

12. Protoheme transport irreversible out via diffusion (periplasm to extracellular) (PHEMEtiex)
   Protoheme [periplasm] → Protoheme [extracellular space]

13. Toluene  outer membrane porin transport (TOLtex)
   Toluene [extracellular space] ⇌ Toluene [periplasm]
   Genes: motB [WP_062677190_1]

14. Tetradecenoate transport via facilitated irreversible diffusion (extracellular to periplasm) (TTDCEAtexi)
   Tetradecenoate (n-C14:1) [extracellular space] → Tetradecenoate (n-C14:1) [periplasm]

Genes: motB, JTI59_RS00665